Migut.H00315 targets
Mimulus guttatus, PlantRegMap

Method: promoter motif matches that lie in conserved elements or pass the FunTFBS conservation filter

Targets with a functional binding site (FunTFBS) (7):
Migut.B00339, Migut.B00545, Migut.B00546, Migut.B01465, Migut.D01886, Migut.G01277, Migut.M01674

Targets with a motif in a conserved element (23):
Migut.D01326, Migut.F00366, Migut.C00921, Migut.L00484, Migut.M00691, Migut.H00128, Migut.N00442, Migut.F01126, Migut.H01021, Migut.D02214, Migut.D02210, Migut.G00674, Migut.D01413, Migut.M01046, Migut.F00833, Migut.D01498, Migut.C00920, Migut.H01169, Migut.I00650, Migut.C01164, Migut.C01228, Migut.H02458, Migut.D00046
